Organism: Asparagus officinalis
Source: MapMan bin assignment (PLAZA 5.0)

Genes assigned to this bin (3):
- evm.TU.AsparagusV1_03.1728.V1.1
- evm.TU.AsparagusV1_07.3495.V1.1
- evm.TU.AsparagusV1_08.2239.V1.1

MapMan bin: External stimuli response > pathogen > pattern-triggered immunity (PTI) network > bacterial elicitor response > FLS2-BAK1 flagellin receptor complex > co-receptor kinase component (BAK1)
Identifier: 26.9.1.1.1.2
Parent bin: External stimuli response > pathogen > pattern-triggered immunity (PTI) network > bacterial elicitor response > FLS2-BAK1 flagellin receptor complex
